Organism: Paraburkholderia solisilvae. Proteins placed by automatic annotation (unreviewed entries).

Sub-pathway: dinitrogen from nitrate
Step 4 of 4: nitrous-oxide reductase (EC 1.7.2.4). Genes: LMG29739_02811 (A0A6J5DYB4)
  N2 + 2 Fe(III)-[cytochrome c] + H2O = nitrous oxide + 2 Fe(II)-[cytochrome c] + 2 H(+) [RHEA:43108]

Pathway: nitrate reduction (denitrification) (nitrogen metabolism) in Paraburkholderia solisilvae.
